Geraniol degradation in Vibrio ziniensis
Subsystem of 2711221.3 (emmamglass/ProbioticsAndWomensHealth), a genome-scale metabolic model of Vibrio ziniensis. It holds 4 reactions and 6 genes.
The model file names no subsystems; reactions are grouped by the subsystem or pathway that their identifiers have in BiGG, VMH, KEGG or MetaCyc, so a group may be only a fragment of its pathway.
Identifiers like vfl:AL536_20395 are KEGG genes, often of other species, which seem to stand in for this genome's matching genes.

1. 7-methyl-3-oxo-6-octenoyl-CoA:acetyl-CoA C-acyltransferase, EC 2.3.1.-, 2.3.1.16
   7-Methyl-3-oxo-6-octenoyl-CoA + CoA ⇌ 5-Methylhex-4-enoyl-CoA + Acetyl-CoA  (cytosol)
   Genes: vfl:AL536_20395 or vfl:AL536_15885 or bgj:AWC36_10230

2. 3-methylcrotonyl-CoA:acetyl-CoA C-acyltransferase, EC 2.3.1.-, 2.3.1.16
   5-Methyl-3-oxo-4-hexenoyl-CoA + CoA ⇌ Dimethylacryloyl-CoA + Acetyl-CoA  (cytosol)
   Genes: vfl:AL536_20395 or vfl:AL536_15885 or bgj:AWC36_10230

3. 3-hydroxy-5-methylhex-4-enoyl-CoA hydro-lyase, EC 4.2.1.-, 4.2.1.17
   (2E)-5-Methylhexa-2,4-dienoyl-CoA + H2O ⇌ 3-Hydroxy-5-methylhex-4-enoyl-CoA  (cytosol)
   Genes: vfl:AL536_20400 or vfl:AL536_15880 or mmed:Mame_00522

4. 3-hydroxy-5-methylhex-4-enoyl-CoA:NAD+ oxidoreductase, EC 1.1.1.35
   3-Hydroxy-5-methylhex-4-enoyl-CoA + NAD ⇌ 5-Methyl-3-oxo-4-hexenoyl-CoA + NADH + H+  (cytosol)
   Genes: vfl:AL536_20400 or vfl:AL536_15880